Organism: Thermogemmatispora aurantia. Proteins placed by automatic annotation (unreviewed entries).

Sub-pathway: isocitrate from oxaloacetate
Step 1 of 2: citrate synthase (unknown stereospecificity) (EC 2.3.3.16); citrate (Si)-synthase (EC 2.3.3.1). Genes: citZ (KTAU_19010, A0A5J4K3K2)
  oxaloacetate + acetyl-CoA + H2O = citrate + CoA + H(+) [RHEA:16845]
Step 2 of 2: aconitate hydratase (EC 4.2.1.3); 2-methylisocitrate dehydratase (EC 4.2.1.99). Genes: acoA_1 (KTAU_03750, A0A5J4K4S8)
  citrate = D-threo-isocitrate [RHEA:10336]
  (2S,3R)-3-hydroxybutane-1,2,3-tricarboxylate = 2-methyl-cis-aconitate + H2O [RHEA:17941]

Sub-pathway: succinate from succinyl-CoA (ligase route)
Step 1 of 1: succinate--CoA ligase (ADP-forming) (EC 6.2.1.5); succinate--CoA ligase (GDP-forming) (EC 6.2.1.4). Genes: sucC (KTAU_16220, A0A5J4K625), sucD (KTAU_16230, A0A5J4KA19)
  succinate + ATP + CoA = succinyl-CoA + ADP + phosphate [RHEA:17661]
  GTP + succinate + CoA = succinyl-CoA + GDP + phosphate [RHEA:22120]

Sub-pathway: fumarate from succinate (eukaryal route)
Step 1 of 1: succinate dehydrogenase (EC 1.3.5.1). Genes: KTAU_42370 (A0A5J4KDK8)
  a quinone + succinate = fumarate + a quinol [RHEA:40523]

Sub-pathway: (S)-malate from fumarate
Step 1 of 1: fumarate hydratase (EC 4.2.1.2). Genes: fumC (KTAU_32380, A0A5J4KC53)
  (S)-malate = fumarate + H2O [RHEA:12460]

Not placed at a step:
Other members. Genes: KTAU_42360 (A0A5J4KFN7)

Pathway: tricarboxylic acid cycle (carbohydrate metabolism) in Thermogemmatispora aurantia.
